A KEGG organism pathway
Organism: Rhopalosiphum maidis (corn leaf aphid) (Eukaryotes > Animals > Insects > other Insecta)
Derived from the reference map by orthology, which does not show that the pathway is active here.

Genes
E(z) (113551950): histone-lysine N-methyltransferase E(z) [K11430; EC 2.1.1.356]
escl (113559361): polycomb protein EED [K11462]
Su(z)12 (113551752): polycomb protein suz12-B [K11463]
Caf1-55 (113551446): histone-binding protein RBBP4 [K10752]
Pcl (113549509): polycomb protein Pcl [K11485]
jing (113556456): zinc finger protein jing [K17452]
Jarid2 (113549991): uncharacterized protein LOC113549991 [K11478]
calypso (113556976): ubiquitin carboxyl-terminal hydrolase calypso [K08588; EC 3.4.19.12]
Asx (113557312): polycomb protein Asx [K11471]
sxc (113549149): UDP-N-acetylglucosamine--peptide N-acetylglucosaminyltransferase 110 kDa subunit isoform X1 [K09667; EC 2.4.1.255]
113550240: UDP-N-acetylglucosamine--peptide N-acetylglucosaminyltransferase 110 kDa subunit-like isoform X1 [K09667; EC 2.4.1.255]
113548502: UDP-N-acetylglucosamine--peptide N-acetylglucosaminyltransferase 110 kDa subunit-like [K09667; EC 2.4.1.255]
rdgBbeta (113550348): host cell factor 1 isoform X1 [K14966]
113556867: transcriptional repressor protein YY1-like isoform X1 [K09201]
113552172: putative mediator of RNA polymerase II transcription subunit 26 [K23219]
FoxK (113547983): forkhead box protein K2 isoform X1 [K09404]
Sce (113560485): E3 ubiquitin-protein ligase RING1 [K10695; EC 2.3.2.27]
113548974: LOW QUALITY PROTEIN: E3 ubiquitin-protein ligase RING2-like [K10695; EC 2.3.2.27]
113548284: polycomb group protein Psc-like [K11459]
113549308: polycomb group protein Psc-like [K11459]
113548964: polycomb group protein Psc-like [K11459]
113548080: chromobox protein homolog 2-like [K11455]
113549575: mediator of RNA polymerase II transcription subunit 15 isoform X1 [K11456]
Scm (113551900): polycomb protein Scm [K11461]
113553748: polycomb protein Sfmbt-like isoform X1 [K26269]
113559417: aurora kinase C-like [K11479; EC 2.7.11.1]
eff (113553401): ubiquitin-conjugating enzyme E2-17 kDa [K06689; EC 2.3.2.23]
Usp16-45 (113549274): ubiquitin carboxyl-terminal hydrolase 16 isoform X1 [K11844; EC 3.4.19.12]
Kdm2 (113555479): jmjC domain-containing histone demethylation protein 1 isoform X1 [K10276; EC 1.14.11.27]
113550512: protein piccolo-like isoform X1 [K23215]
113561270: S-phase kinase-associated protein 1-like [K03094]
Usp7 (113548661): ubiquitin carboxyl-terminal hydrolase 7 isoform X1 [K11838; EC 3.4.19.12]
113548882: uncharacterized protein LOC113548882 [K11488]
l(3)73Ah (113549042): polycomb group RING finger protein 3 [K11488]
113550357: casein kinase II subunit beta-like [K03115]
CkIIbeta (113555250): casein kinase II subunit beta [K03115]
wap (113555860): DDB1- and CUL4-associated factor 7 [K11805]
113548075: testis-expressed protein 10 [K14827]
113559283: histone acetyltransferase p300-like [K04498; EC 2.3.1.48]
113552999: transcription factor Dp-1-like [K04683]
113560666: transcription factor Dp-1-like [K04683]
Max (113548519): protein max [K04453]
113549138: uncharacterized protein LOC113549138 [K24387]
113557456: uncharacterized protein LOC113557456 isoform X1 [K24387]
113549947: chromobox protein homolog 3-like [K11586]
113549951: chromobox protein homolog 3-like [K11586]
113549961: chromobox protein homolog 3-like [K11586]
113549975: chromobox protein homolog 3-like [K11586]
113550070: chromobox protein homolog 3-like [K11586]
wds (113552203): protein will die slowly [K14963]
113560246: histone deacetylase Rpd3-like isoform X1 [K06067; EC 3.5.1.98]
HDAC1 (113550565): histone deacetylase Rpd3 [K06067; EC 3.5.1.98]
113550358: histone deacetylase Rpd3-like [K06067; EC 3.5.1.98]
113559602: histone deacetylase Rpd3-like isoform X1 [K06067; EC 3.5.1.98]
113555486: histone deacetylase Rpd3-like [K06067; EC 3.5.1.98]
113547844: histone deacetylase Rpd3-like [K06067; EC 3.5.1.98]
113559353: histone deacetylase Rpd3-like [K06067; EC 3.5.1.98]
113559772: histone deacetylase Rpd3-like isoform X1 [K06067; EC 3.5.1.98]
113559773: LOW QUALITY PROTEIN: histone deacetylase Rpd3-like [K06067; EC 3.5.1.98]

Name of this pathway: Polycomb repressive complex - Rhopalosiphum maidis (corn leaf aphid)
KEGG pathway rmd03083
Class: Genetic Information Processing > Chromosome
